A KEGG organism pathway
Organism: Flammeovirga kamogawensis (Prokaryotes > Bacteria > Bacteroidota > Flammeovirga)
The steps and any description are KEGG's general ones. This genome's genes are matched to them by orthology.

## Reaction sequence 1
1) D-Galactose <=> alpha-D-Galactose (R10619, EC 5.1.3.3). Catalysed by aldose 1-epimerase: KM029_21040, KM029_21910, KM029_24265.
2) alpha-D-Galactose => alpha-D-Galactose 1-phosphate. ATP + alpha-D-Galactose <=> ADP + alpha-D-Galactose 1-phosphate (R01092, EC 2.7.1.6). Catalysed by galactokinase: galK (KM029_24280).
3) alpha-D-Galactose 1-phosphate + UDP-glucose <=> UDP-alpha-D-galactose + D-Glucose 1-phosphate. UDP-glucose + alpha-D-Galactose 1-phosphate <=> D-Glucose 1-phosphate + UDP-alpha-D-galactose (R00955, EC 2.7.7.12). Catalysed by UDPglucose--hexose-1-phosphate uridylyltransferase: KM029_23270, KM029_24275.
4) UDP-alpha-D-galactose <=> UDP-glucose. UDP-glucose <=> UDP-alpha-D-galactose (R00291, EC 5.1.3.2). Catalysed by UDP-glucose 4-epimerase: galE (KM029_18070), galE (KM029_24270).

## Further reactions
  2-Dehydro-3-deoxy-D-galactonate => 2-Dehydro-3-deoxy-6-phospho-D-galactonate. ATP + 2-Dehydro-3-deoxy-D-galactonate <=> ADP + 2-Dehydro-3-deoxy-6-phospho-D-galactonate (R03387, EC 2.7.1.58). Catalysed by 2-dehydro-3-deoxygalactonokinase: KM029_22800, KM029_26020.
  D-Tagatose 6-phosphate <=> D-Tagatose 1,6-bisphosphate. D-Tagatose 6-phosphate + ATP <=> D-Tagatose 1,6-bisphosphate + ADP (R03236, EC 2.7.1.11). Catalysed by 6-phosphofructokinase 1: KM029_08245, pfkA (KM029_12150).
  D-Tagatose 6-phosphate <=> D-Tagatose 1,6-bisphosphate. CTP + D-Tagatose 6-phosphate <=> CDP + D-Tagatose 1,6-bisphosphate (R03237, EC 2.7.1.11). Catalysed by 6-phosphofructokinase 1: KM029_08245, pfkA.
  D-Tagatose 6-phosphate <=> D-Tagatose 1,6-bisphosphate. UTP + D-Tagatose 6-phosphate <=> UDP + D-Tagatose 1,6-bisphosphate (R03238, EC 2.7.1.11). Catalysed by 6-phosphofructokinase 1: KM029_08245, pfkA.
  D-Tagatose 6-phosphate <=> D-Tagatose 1,6-bisphosphate. ITP + D-Tagatose 6-phosphate <=> IDP + D-Tagatose 1,6-bisphosphate (R03239, EC 2.7.1.11). Catalysed by 6-phosphofructokinase 1: KM029_08245, pfkA.
  Lactose => alpha-D-Glucose + D-Galactose. Lactose + H2O <=> alpha-D-Glucose + D-Galactose (R01678, EC 3.2.1.23). Catalysed by beta-galactosidase: KM029_06690, KM029_07180, KM029_09445, KM029_20515, KM029_21065, KM029_22185, KM029_22225, KM029_22865, KM029_23235, KM029_23250, KM029_23985, KM029_24790, KM029_24860, KM029_25775, KM029_25815, KM029_26045.
  alpha-D-Glucose <=> alpha-D-Glucose 6-phosphate. ATP + alpha-D-Glucose <=> ADP + alpha-D-Glucose 6-phosphate (R01786, EC 2.7.1.2). Catalysed by glucokinase: KM029_04525, KM029_11320, KM029_11330.
  Galactan => D-Galactose. Galactan + H2O <=> D-Galactose + Galactan (R01105, EC 3.2.1.23). Catalysed by beta-galactosidase: KM029_06690, KM029_07180, KM029_09445, KM029_20515, KM029_21065, KM029_22185, KM029_22225, KM029_22865, KM029_23235, KM029_23250, KM029_23985, KM029_24790, KM029_24860, KM029_25775, KM029_25815, KM029_26045; beta-galactosidase: KM029_25750.
  Sucrose => D-Glucose + D-Fructose. Sucrose + H2O <=> D-Fructose + D-Glucose (R00801, EC 3.2.1.20). Catalysed by alpha-glucosidase: KM029_05450, KM029_23420.
  D-Glucose 1-phosphate <=> alpha-D-Glucose 6-phosphate (R00959, EC 5.4.2.2). Catalysed by phosphoglucomutase: KM029_06135.

This pathway is Galactose metabolism - Flammeovirga kamogawensis.
KEGG pathway fka00052
Class: Metabolism > Carbohydrate metabolism

## Modules complete in this genome
  Galactose degradation, Leloir pathway, galactose => alpha-D-glucose-1P (M00632)
  UDP-Gal biosynthesis, Gal => UDP-Gal (M00554)
